A KEGG organism pathway
Organism: Flagellimonas cixiensis (Prokaryotes > Bacteria > Bacteroidota > Flagellimonas)
Projected from a reference pathway through KEGG orthologs, so not all of it need apply to this organism.
Only part of this genome's gene assignments is listed here.

Reactions:
L-Asparagine => L-Aspartate. L-Asparagine + H2O <=> L-Aspartate + Ammonia (R00485, EC 3.5.1.1). Catalysed by L-asparaginase: ABT310_08495.
3-Cyano-L-alanine => gamma-Glutamyl-beta-cyanoalanine. 3-Cyano-L-alanine + L-Glutamate <=> gamma-Glutamyl-beta-cyanoalanine + H2O (R03970, EC 2.3.2.2). Catalysed by gamma-glutamyltranspeptidase / glutathione hydrolase: ggt (ABT310_14195).
3-Aminopropiononitrile => gamma-Glutamyl-beta-aminopropiononitrile. 3-Aminopropiononitrile + L-Glutamate <=> gamma-Glutamyl-beta-aminopropiononitrile + H2O (R03971, EC 2.3.2.2). Catalysed by gamma-glutamyltranspeptidase / glutathione hydrolase: ggt.
Dhurrin => (S)-4-Hydroxymandelonitrile. Dhurrin + H2O <=> (S)-4-Hydroxymandelonitrile + beta-D-Glucose (R10035, EC 3.2.1.21). Catalysed by beta-glucosidase: bglX (ABT310_00940).
Glycine <=> L-Serine. 5,10-Methylenetetrahydrofolate + Glycine + H2O <=> Tetrahydrofolate + L-Serine (R00945, EC 2.1.2.1). Catalysed by glycine hydroxymethyltransferase: glyA (ABT310_14840).
Prunasin => Mandelonitrile. Prunasin + H2O <=> Mandelonitrile + D-Glucose (R02558, EC 3.2.1.21). Catalysed by beta-glucosidase: bglX.
Amygdalin => Prunasin. Prunasin + D-Glucose <=> Amygdalin + H2O (R02985, EC 3.2.1.21). Catalysed by beta-glucosidase: bglX.
Lotaustralin => (2R)-2-Hydroxy-2-methylbutanenitrile. Lotaustralin + H2O <=> (2R)-2-Hydroxy-2-methylbutanenitrile + beta-D-Glucose (R10039, EC 3.2.1.21). Catalysed by beta-glucosidase: bglX.
Linamarin => Acetone cyanohydrin. Linamarin + H2O <=> Acetone cyanohydrin + beta-D-Glucose (R10040, EC 3.2.1.21). Catalysed by beta-glucosidase: bglX.

The pathway described above: Cyanoamino acid metabolism - Flagellimonas cixiensis
KEGG pathway fcx00460
Class: Metabolism > Metabolism of other amino acids
